Selenocysteinyl-tRNA(Sec) biosynthesis in Cladophialophora carrionii

Class: Aminoacyl-tRNA biosynthesis. Proteins placed by automatic annotation (unreviewed entries).

Other members. Genes: CLCR_02867 (A0A1C1D284)
